L-arabinan degradation in Kuraishia capsulata CBS 1993

Class: Glycan metabolism. Proteins placed by automatic annotation (unreviewed entries).

Other members. Genes: KUCA_T00005214001 (W6MR74)
